Organism: Elaeis guineensis
Source: MapMan bin assignment (PLAZA 5.0)

Genes assigned to this bin (3):
- p5.00_sc00148_p0035
- p5.00_sc00220_p0023
- p5.00_sc00039_p0018

MapMan bin: External stimuli response > light > UV-B light > transcriptional regulator (HY5)
Identifier: 26.1.3.2
Parent bin: External stimuli response > light > UV-B light
